Polyketide sugar unit biosynthesis - Limihaloglobus sulfuriphilus
KEGG pathway pbas00523
Organism: Limihaloglobus sulfuriphilus (Prokaryotes > Bacteria > Planctomycetota > Limihaloglobus)
Projected from a reference pathway through KEGG orthologs, so not all of it need apply to this organism.
Only part of this genome's gene assignments is listed here.
Class: Metabolism > Metabolism of terpenoids and polyketides

## Reactions
* dTDP-4-dehydro-beta-L-rhamnose => dTDP-L-rhamnose. dTDP-L-rhamnose + NADP+ <=> dTDP-4-dehydro-beta-L-rhamnose + NADPH + H+ (R02777, EC 1.1.1.133). Catalysed by dTDP-4-dehydrorhamnose reductase: rfbD (SMSP2_02399).
